A KEGG organism pathway
Organism: Nyctereutes procyonoides (raccoon dog) (Eukaryotes > Animals > Mammals > Carnivora)
Projected from a reference pathway through KEGG orthologs, so not all of it need apply to this organism.

Interactions and regulation (reference wiring, genes placed by orthology):
TSHB/CGA activates TSHR.
TSHR activates GNAS/129497848 [GNAS]/129512833 [GNAS] and GNAQ.
GNAQ activates PLCB1 group (PLCB1, PLCB4, PLCB3, PLCB2).
PLCB1 group activates Diacylglycerol and D-myo-Inositol 1,4,5-trisphosphate.
D-myo-Inositol 1,4,5-trisphosphate activates ITPR1/ITPR2/ITPR3.
Diacylglycerol activates PRKCA/PRKCB/PRKCG.
PRKCA/PRKCB/PRKCG activates PAX8 and CREB1 group (CREB1, ATF2, ATF4, CREB3, CREB3L1, CREB3L4, CREB3L2, CREB3L3, CREB5, ATF6B, 129518269 [CREB1]).
CREB1 group induces expression of TG.
PAX8 induces expression of TG.
GNAS/129497848 [GNAS]/129512833 [GNAS] activates ADCY2 group (ADCY2, ADCY3, ADCY4, ADCY5, ADCY6, ADCY7, ADCY8, ADCY9, 129515724 [ADCY1], 129516202 [ADCY1]).
ADCY2 group activates 3',5'-Cyclic AMP.
3',5'-Cyclic AMP activates PRKACB/PRKACA.
PRKACB/PRKACA activates PAX8 and CREB1 group.
129497429 [ASGR1]/129497431 [ASGR2] binds TG.
DUOXA2 activates DUOX2/DUOX1.
3-Iodo-L-tyrosine binds TG.
3,5-Diiodo-L-tyrosine binds TG.
Triiodothyronine binds TG.
Thyroxine binds TG.
LRP2 binds TG.

Genes:
GSR (129515673): glutathione reductase (NADPH) [K00383; EC 1.8.1.7]
TPO (129511138): thyroid peroxidase [K00431; EC 1.11.1.8]
GPX2 (129496116): glutathione peroxidase 2 [K00432; EC 1.11.1.9]
129508190: probable glutathione peroxidase 8 isoform X1 [K00432; EC 1.11.1.9]
GPX5 (129508203): epididymal secretory glutathione peroxidase [K00432; EC 1.11.1.9]
GPX6 (129508204): glutathione peroxidase 6 [K00432; EC 1.11.1.9]
GPX3 (129509536): glutathione peroxidase 3 [K00432; EC 1.11.1.9]
GPX8 (129514251): probable glutathione peroxidase 8 isoform X1 [K00432; EC 1.11.1.9]
GPX7 (129520931): glutathione peroxidase 7 [K00432; EC 1.11.1.9]
GPX1 (129521353): glutathione peroxidase 1 [K00432; EC 1.11.1.9]
ATP1A3 (129500869): sodium/potassium-transporting ATPase subunit alpha-3 [K01539; EC 7.2.2.13]
ATP1A1 (129501310): LOW QUALITY PROTEIN: sodium/potassium-transporting ATPase subunit alpha-1 [K01539; EC 7.2.2.13]
ATP1A2 (129515147): sodium/potassium-transporting ATPase subunit alpha-2 [K01539; EC 7.2.2.13]
ATP1A4 (129515238): sodium/potassium-transporting ATPase subunit alpha-4 [K01539; EC 7.2.2.13]
ATP1B2 (129496654): sodium/potassium-transporting ATPase subunit beta-2 [K01540]
ATP1B3 (129507194): sodium/potassium-transporting ATPase subunit beta-3 [K01540]
ATP1B1 (129508607): sodium/potassium-transporting ATPase subunit beta-1 [K01540]
ATP1B4 (129517508): protein ATP1B4 isoform X1 [K01540]
PRKCA (129494612): protein kinase C alpha type [K02677; EC 2.7.11.13]
TSHR (129496374): thyrotropin receptor isoform X1 [K04249]
PRKACB (129519960): cAMP-dependent protein kinase catalytic subunit beta isoform X1 [K04345; EC 2.7.11.11]
PRKACA (129521768): cAMP-dependent protein kinase catalytic subunit alpha isoform X1 [K04345; EC 2.7.11.11]
ATF4 (129511576): cyclic AMP-dependent transcription factor ATF-4 [K04374]
ATF2 (129498595): cyclic AMP-dependent transcription factor ATF-2 isoform X1 [K04450]
GNAS (129497792): guanine nucleotide-binding protein G(s) subunit alpha isoforms XLas isoform X1 [K04632]
129497848: guanine nucleotide-binding protein G(s) subunit alpha [K04632]
129512833: guanine nucleotide-binding protein G(s) subunit alpha [K04632]
GNAQ (129500644): guanine nucleotide-binding protein G(q) subunit alpha [K04634]
ITPR1 (129521608): inositol 1,4,5-trisphosphate receptor type 1 isoform X1 [K04958]
ITPR2 (129505465): inositol 1,4,5-trisphosphate receptor type 2 [K04959]
ITPR3 (129512495): inositol 1,4,5-trisphosphate receptor type 3 isoform X1 [K04960]
TSHB (129501188): thyrotropin subunit beta [K05251]
PLCB1 (129496894): 1-phosphatidylinositol 4,5-bisphosphate phosphodiesterase beta-1 isoform X1 [K05858; EC 3.1.4.11]
PLCB4 (129497646): 1-phosphatidylinositol 4,5-bisphosphate phosphodiesterase beta-4 isoform X1 [K05858; EC 3.1.4.11]
PLCB3 (129500550): 1-phosphatidylinositol 4,5-bisphosphate phosphodiesterase beta-3 [K05858; EC 3.1.4.11]
PLCB2 (129504276): 1-phosphatidylinositol 4,5-bisphosphate phosphodiesterase beta-2 isoform X1 [K05858; EC 3.1.4.11]
129518269: cyclic AMP-responsive element-binding protein 1-like [K05870]
CREB1 (129522997): cyclic AMP-responsive element-binding protein 1 isoform X1 [K05870]
LRP2 (129498396): low-density lipoprotein receptor-related protein 2 isoform X1 [K06233]
129515724: adenylate cyclase 1 [K08041; EC 4.6.1.1]
129516202: adenylate cyclase 1 [K08041; EC 4.6.1.1]
ADCY2 (129498939): adenylate cyclase type 2 [K08042; EC 4.6.1.1]
ADCY3 (129510932): adenylate cyclase type 3 [K08043; EC 4.6.1.1]
ADCY4 (129499511): adenylate cyclase type 4 isoform X1 [K08044; EC 4.6.1.1]
ADCY5 (129503910): adenylate cyclase type 5 [K08045; EC 4.6.1.1]
ADCY6 (129517234): adenylate cyclase type 6 isoform X1 [K08046; EC 4.6.1.1]
ADCY7 (129513386): adenylate cyclase type 7 isoform X1 [K08047; EC 4.6.1.1]
ADCY8 (129502672): adenylate cyclase type 8 [K08048; EC 4.6.1.1]
ADCY9 (129519450): adenylate cyclase type 9 [K08049; EC 4.6.1.1]
CANX (129494962): calnexin [K08054]
CGA (129513092): glycoprotein hormones alpha chain [K08522]
CREB5 (129502771): cyclic AMP-responsive element-binding protein 5 isoform X1 [K09047]
CREB3 (129494799): cyclic AMP-responsive element-binding protein 3 isoform X1 [K09048]
CREB3L1 (129503105): cyclic AMP-responsive element-binding protein 3-like protein 1 [K09048]
CREB3L4 (129508719): cyclic AMP-responsive element-binding protein 3-like protein 4 isoform X1 [K09048]
CREB3L2 (129515926): cyclic AMP-responsive element-binding protein 3-like protein 2 [K09048]
CREB3L3 (129522278): cyclic AMP-responsive element-binding protein 3-like protein 3 [K09048]
ATF6B (129513003): cyclic AMP-dependent transcription factor ATF-6 beta isoform X1 [K09049]
PAX8 (129511102): paired box protein 8 [K09293]
NKX2-1 (129499340): homeobox protein Nkx-2.1 [K09342]
FOXE1 (129494878): forkhead box protein E [K09398]
FOXE3 (129520482): forkhead box protein E [K09398]
HSP90B1 (129516837): endoplasmin [K09487]
HSPA5 (129505834): endoplasmic reticulum chaperone BiP [K09490; EC 5.6.1.10]
PDIA4 (129515915): protein disulfide-isomerase A4 [K09582; EC 5.3.4.1]
129497429: asialoglycoprotein receptor 1 [K10063]
129497431: asialoglycoprotein receptor 2 [K10064]
TG (129502350): thyroglobulin [K10809]
DUOX2 (129504180): dual oxidase 2 [K13411; EC 1.6.3.1, 1.11.1.-]
DUOX1 (129504193): dual oxidase 1 isoform X1 [K13411; EC 1.6.3.1, 1.11.1.-]
SLC5A5 (129522465): solute carrier family 5 (sodium/iodide cotransporter), member 5 [K14385]
SLC26A4 (129494123): solute carrier family 26 (sodium-independent chloride/iodide transporter), member 4 [K14702]
ALB (129520699): serum albumin [K16141]
IYD (129499742): iodotyrosine deiodinase [K17231; EC 1.21.1.1]
DUOXA2 (129504241): dual oxidase maturation factor 2 [K17232]
PRKCB (129519978): protein kinase C beta type isoform X1 [K19662; EC 2.7.11.13]
PRKCG (129500385): protein kinase C gamma type [K19663; EC 2.7.11.13]
TTR (129508615): transthyretin [K20731]
SERPINA7 (129518594): thyroxine-binding globulin [K20734]

Name of this pathway: Thyroid hormone synthesis - Nyctereutes procyonoides (raccoon dog)
KEGG pathway npo04918
Class: Organismal Systems > Endocrine system

Thyroid hormones triiodothyronine (T3) and thyroxine (T4) are essential for normal development, growth and metabolic homeostasis in all vertebrates, and synthesized in the thyroid gland. The functional unit of the thyroid gland is the follicle, delimited by a monolayer of thyrocytes. Polarized thyrocytes surround the follicular lumen; with their basal and apical surfaces facing the bloodstream and the lumen, respectively. To synthesize thyroid hormones, thyrocytes take up iodide at their basal side and concentrate it into the lumen. They also secrete in this lumen the specialized protein thyroglobulin (TG) which serves as a store for the hormones. In the follicular lumen oxidation of iodine, iodination of tyrosines (MIT, 3-monoiodotyrosine; DIT, 3,5-diiodotyrosine) and coupling of iodotyrosines takes place on tyrosine residues in TG, resulting in T3 and T4 synthesis. Iodinated TG is resorbed through the apical membrane and degraded to form T3/T4 in lysosomes; the T3/T4 is then secreted through the basal membrane.
